A KEGG organism pathway
Organism: Metallosphaera javensis (Prokaryotes > Archaea > Thermoproteota > Metallosphaera)
The steps and any description are KEGG's general ones. This genome's genes are matched to them by orthology.

## Reaction sequence 1 (genes listed for only part of it)
(1) Acetyl-CoA + Oxaloacetate <=> Citrate. Citrate + CoA <=> Acetyl-CoA + H2O + Oxaloacetate (R00351, EC 2.3.3.1). Catalysed by citrate synthase: MjAS7_0904, MjAS7_2620.
(2) Citrate <=> Isocitrate. Citrate <=> cis-Aconitate + H2O (R01325, EC 4.2.1.3). Catalysed by aconitate hydratase: MjAS7_2561. Then: Isocitrate <=> cis-Aconitate + H2O (R01900, EC 4.2.1.3). Catalysed by aconitate hydratase: MjAS7_2561. Alternatively: Citrate <=> Isocitrate (R01324, EC 4.2.1.3). Catalysed by aconitate hydratase: MjAS7_2561.
(3) Isocitrate => 2-Oxoglutarate. Isocitrate + NADP+ <=> Oxalosuccinate + NADPH + H+ (R01899, EC 1.1.1.42). Catalysed by isocitrate dehydrogenase: MjAS7_1469. Then: Oxalosuccinate <=> 2-Oxoglutarate + CO2 (R00268, EC 1.1.1.42). Catalysed by isocitrate dehydrogenase: MjAS7_1469. Alternatively: Isocitrate + NADP+ <=> 2-Oxoglutarate + CO2 + NADPH + H+ (R00267, EC 1.1.1.42). Catalysed by isocitrate dehydrogenase: MjAS7_1469.
(4) 2-Oxoglutarate + Enzyme N6-(lipoyl)lysine => [Dihydrolipoyllysine-residue succinyltransferase] S-succinyldihydrolipoyllysine. Reaction R00621 then R03316 or R01700. No gene is listed for this step.
(5) [Dihydrolipoyllysine-residue succinyltransferase] S-succinyldihydrolipoyllysine <=> Succinyl-CoA + Enzyme N6-(dihydrolipoyl)lysine. Reaction R02570. No gene is listed for this step.
(6) Enzyme N6-(dihydrolipoyl)lysine <=> Enzyme N6-(lipoyl)lysine. Enzyme N6-(dihydrolipoyl)lysine + NAD+ <=> Enzyme N6-(lipoyl)lysine + NADH + H+ (R07618, EC 1.8.1.4). Catalysed by dihydrolipoyl dehydrogenase: MjAS7_0271, MjAS7_0310, MjAS7_2082, MjAS7_2649.
* Alternative to steps 4-5: 2-Oxoglutarate <=> Succinyl-CoA. 2 Reduced ferredoxin + Succinyl-CoA + CO2 + 2 H+ <=> 2 Oxidized ferredoxin + 2-Oxoglutarate + CoA (R01197, EC 1.2.7.11, 1.2.7.3). Catalysed by 2-oxoglutarate/2-oxoacid ferredoxin oxidoreductase subunit alpha: MjAS7_1275; 2-oxoglutarate/2-oxoacid ferredoxin oxidoreductase subunit beta: MjAS7_1274.
(7) Succinyl-CoA <=> Succinate. ATP + Succinate + CoA <=> ADP + Orthophosphate + Succinyl-CoA (R00405, EC 6.2.1.5). Catalysed by succinyl-CoA synthetase alpha subunit: MjAS7_2679; succinyl-CoA synthetase beta subunit: MjAS7_2680. Alternatively: Succinyl-CoA + Acetate <=> Acetyl-CoA + Succinate (R10343, EC 2.8.3.18). Catalysed by succinyl-CoA:acetate CoA-transferase: MjAS7_2225.
(8) Succinate <=> Fumarate. Quinone + Succinate <=> Hydroquinone + Fumarate (R02164, EC 1.3.5.1). Catalysed by succinate dehydrogenase flavoprotein subunit: MjAS7_1443; succinate dehydrogenase iron-sulfur subunit: MjAS7_1442; succinate dehydrogenase cytochrome b subunit: MjAS7_1441; succinate dehydrogenase subunit D: MjAS7_1440.
(9) Fumarate <=> (S)-Malate. (S)-Malate <=> Fumarate + H2O (R01082, EC 4.2.1.2). Catalysed by fumarate hydratase, class II: MjAS7_2555.
(10) (S)-Malate <=> Oxaloacetate. (S)-Malate + NAD+ <=> Oxaloacetate + NADH + H+ (R00342, EC 1.1.1.37). Catalysed by malate dehydrogenase: MjAS7_1171.

## Further reactions
* Pyruvate <=> Acetyl-CoA. 2 Reduced ferredoxin + Acetyl-CoA + CO2 + 2 H+ <=> 2 Oxidized ferredoxin + Pyruvate + CoA (R01196, EC 1.2.7.1, 1.2.7.11). Catalysed by pyruvate ferredoxin oxidoreductase alpha subunit: MjAS7_0934, MjAS7_1250, MjAS7_2203; pyruvate ferredoxin oxidoreductase beta subunit: MjAS7_0935, MjAS7_1251, MjAS7_2202; pyruvate ferredoxin oxidoreductase delta subunit: MjAS7_0933, MjAS7_1249, MjAS7_2204; pyruvate ferredoxin oxidoreductase gamma subunit: MjAS7_0932, MjAS7_1248; 2-oxoglutarate/2-oxoacid ferredoxin oxidoreductase subunit alpha: MjAS7_1275; 2-oxoglutarate/2-oxoacid ferredoxin oxidoreductase subunit beta: MjAS7_1274.
* Oxaloacetate => Phosphoenolpyruvate. GTP + Oxaloacetate <=> GDP + Phosphoenolpyruvate + CO2 (R00431, EC 4.1.1.32). Catalysed by phosphoenolpyruvate carboxykinase (GTP): MjAS7_2545.
* Oxaloacetate => Phosphoenolpyruvate. ITP + Oxaloacetate <=> IDP + Phosphoenolpyruvate + CO2 (R00726, EC 4.1.1.32). Catalysed by phosphoenolpyruvate carboxykinase (GTP): MjAS7_2545.

## Compounds on the reference map, across all species
Pyruvate; Acetyl-CoA; 2-Oxoglutarate; Oxaloacetate; Succinate; Thiamin diphosphate; Phosphoenolpyruvate; Succinyl-CoA; Fumarate; (S)-Malate; Citrate; Isocitrate; cis-Aconitate; 2-(alpha-Hydroxyethyl)thiamine diphosphate; Oxalosuccinate; 3-Carboxy-1-hydroxypropyl-ThPP; Enzyme N6-(lipoyl)lysine; Enzyme N6-(dihydrolipoyl)lysine; [Dihydrolipoyllysine-residue succinyltransferase] S-succinyldihydrolipoyllysine; [Dihydrolipoyllysine-residue acetyltransferase] S-acetyldihydrolipoyllysine

This pathway is Citrate cycle (TCA cycle) - Metallosphaera javensis.
KEGG pathway mjn00020
Class: Metabolism > Carbohydrate metabolism

The citrate cycle (TCA cycle, Krebs cycle) is an important aerobic pathway for the final steps of the oxidation of carbohydrates and fatty acids. The cycle starts with acetyl-CoA, the activated form of acetate, derived from glycolysis and pyruvate oxidation for carbohydrates and from beta oxidation of fatty acids. The two-carbon acetyl group in acetyl-CoA is transferred to the four-carbon compound of oxaloacetate to form the six-carbon compound of citrate. In a series of reactions two carbons in citrate are oxidized to CO2 and the reaction pathway supplies NADH for use in the oxidative phosphorylation and other metabolic processes. The pathway also supplies important precursor metabolites including 2-oxoglutarate. At the end of the cycle the remaining four-carbon part is transformed back to oxaloacetate. According to the genome sequence data, many organisms seem to lack genes for the full cycle, but contain genes for specific segments.

## Modules complete in this genome
* Citrate cycle, first carbon oxidation, oxaloacetate => 2-oxoglutarate (M00010)
* Citrate cycle, second carbon oxidation, 2-oxoglutarate => oxaloacetate (M00011)
* Gluconeogenesis, oxaloacetate => fructose-6P (M00003)
* Citrate cycle (TCA cycle, Krebs cycle) (M00009)
* Pyruvate oxidation, pyruvate => acetyl-CoA (M00307)
* Methylcitrate cycle (M00982)

## Related pathways
* Glycolysis / Gluconeogenesis; Fatty acid biosynthesis; Fatty acid degradation; Oxidative phosphorylation; Arginine biosynthesis; Alanine, aspartate and glutamate metabolism; Valine, leucine and isoleucine degradation; Tyrosine metabolism; Glyoxylate and dicarboxylate metabolism
